# XP+001075343
Organism: Rattus norvegicus (translated from human by orthology)
Evidence: text mining, prediction, high-throughput screens or automatic expansion of pathway diagrams; not curated as such by hand
Identifier: XP_001075343

Text-mined or predicted regulation:
Phosphorylation at Ser460 by Gsk3b [KEA; PMID 17570479]; A6JJR8 [KEA; PMID 17570479]